A KEGG organism pathway
Organism: Herbaspirillum sp. meg3 (Prokaryotes > Bacteria > Betaproteobacteria > Herbaspirillum)
Projected from a reference pathway through KEGG orthologs, so not all of it need apply to this organism.

Reaction sequence 1
(1) D-Glucose 1-phosphate => dTDP-glucose. dTTP + D-Glucose 1-phosphate <=> Diphosphate + dTDP-glucose (R02328, EC 2.7.7.24). Catalysed by glucose-1-phosphate thymidylyltransferase: rfbA (hmeg3_01975), rfbA (hmeg3_21355).
(2) dTDP-glucose => dTDP-4-oxo-6-deoxy-D-glucose. dTDP-glucose <=> dTDP-4-oxo-6-deoxy-D-glucose + H2O (R06513, EC 4.2.1.46). Catalysed by dTDP-glucose 4,6-dehydratase: rfbB (hmeg3_01980).
(3) dTDP-4-oxo-6-deoxy-D-glucose <=> dTDP-4-dehydro-beta-L-rhamnose (R06514, EC 5.1.3.13). Catalysed by dTDP-4-dehydrorhamnose 3,5-epimerase: rfbC (hmeg3_01970), rfbC (hmeg3_21260).
(4) dTDP-4-dehydro-beta-L-rhamnose => dTDP-L-rhamnose. dTDP-L-rhamnose + NADP+ <=> dTDP-4-dehydro-beta-L-rhamnose + NADPH + H+ (R02777, EC 1.1.1.133). Catalysed by dTDP-4-dehydrorhamnose reductase: rfbD (hmeg3_01965).

This pathway is Polyketide sugar unit biosynthesis - Herbaspirillum sp. meg3.
KEGG pathway hee00523
Class: Metabolism > Metabolism of terpenoids and polyketides

Modules complete in this genome
- dTDP-L-Rha biosynthesis, Glc-1P => dTDP-L-Rha (M00793)
